# Naphthalene degradation - Planctellipticum variicoloris
KEGG pathway pvar00626
Organism: Planctellipticum variicoloris (Prokaryotes > Bacteria > Planctomycetota > Planctellipticum)
Derived from the reference map by orthology, which does not show that the pathway is active here.
Class: Metabolism > Xenobiotics biodegradation and metabolism

Reactions
* 1-Hydroxymethylnaphthalene => 1-Naphthaldehyde. 1-Hydroxymethylnaphthalene + NAD+ <=> 1-Naphthaldehyde + NADH + H+ (R06917, EC 1.1.1.1). Catalysed by alcohol dehydrogenase, propanol-preferring: SH412_003350.
* (2-Naphthyl)methanol => 2-Naphthaldehyde. (2-Naphthyl)methanol + NAD+ <=> 2-Naphthaldehyde + NADH + H+ (R06927, EC 1.1.1.1). Catalysed by alcohol dehydrogenase, propanol-preferring: SH412_003350.
